CSF1R
Organism: Pan troglodytes

Ligands in cell-cell communication lists:
- CSF1: listed by ConnectomeDB2025; inferred from the human pair; PMID 2408759, 8355686
- IL34: listed by ConnectomeDB2025; inferred from the human pair; PMID 18467591
- TREM2: listed by ConnectomeDB2025; inferred from the human pair; PMID 33841415